Nutrient uptake > metal homeostasis > iron > iron storage
Ananas comosus, MapMan bin assignment (PLAZA 5.0)

Identifier: 25.4.2.4
Parent bin: Nutrient uptake > metal homeostasis > iron
Child terms with annotated genes: Nutrient uptake > metal homeostasis > iron > iron storage > non-haem ferritin (3); Nutrient uptake > metal homeostasis > iron > iron storage > iron transporter (PIC) (1); Nutrient uptake > metal homeostasis > iron > iron storage > iron transporter (VIT) (2)

Nutrient uptake > metal homeostasis > iron > iron storage > non-haem ferritin (3):
- Aco007079
- Aco012492
- LOC109723636 (ferritin-4, chloroplastic-like)

Nutrient uptake > metal homeostasis > iron > iron storage > iron transporter (PIC) (1):
- LOC109718812 (protein TIC 21, chloroplastic)

Nutrient uptake > metal homeostasis > iron > iron storage > iron transporter (VIT) (2):
Aco031822 LOC109725606
